A KEGG organism pathway
Organism: Linepithema humile (Argentine ant) (Eukaryotes > Animals > Insects > Hymenoptera)
Projected from a reference pathway through KEGG orthologs, so not all of it need apply to this organism.

[Genes]
Iswi (105671246): chromatin-remodeling complex ATPase chain Iswi [K11654; EC 5.6.2.-]
Acf (105667873): bromodomain adjacent to zinc finger domain protein 1A isoform X1 [K11655]
tou (105675153): bromodomain adjacent to zinc finger domain protein 2B isoform X9 [K26167]
Chrac-16 (105680042): chromatin accessibility complex 16kD protein [K11656]
Chrac-14 (105669228): DNA polymerase epsilon subunit 3 [K02326; EC 2.7.7.7]
105677530: microtubule-associated protein futsch [K11657]
E(bx) (105678004): nucleosome-remodeling factor subunit NURF301 isoform X1 [K11728]
Caf1-55 (105675802): chromatin assembly factor 1 p55 subunit isoform X2 [K10752]
105679034: chromatin complexes subunit BAP18 isoform X1 [K23406]
Nurf-38 (105673698): inorganic pyrophosphatase isoform X1 [K11726; EC 3.6.1.1]
105675357: bromodomain-containing protein 4-like isoform X1 [K25830]
Mi-2 (105674588): chromodomain-helicase-DNA-binding protein Mi-2 homolog isoform X1 [K11643; EC 5.6.2.-]
HDAC1 (105671719): histone deacetylase HDAC1-like isoform X1 [K06067; EC 3.5.1.98]
105674569: histone deacetylase HDAC1 isoform X1 [K06067; EC 3.5.1.98]
MBD-like (105678355): methyl-CpG-binding domain protein 3 isoform X1 [K11590]
MTA1-like (105679839): metastasis-associated protein MTA3 isoform X1 [K11660]
simj (105676416): transcriptional repressor p66-alpha isoform X1 [K23194]
Snr1 (105668607): SWI/SNF-related matrix-associated actin-dependent regulator of chromatin subfamily B member 1 [K11648]
mor (105672586): SWI/SNF complex subunit SMARCC2 [K11649]
Bap60 (105670306): brahma-associated protein of 60 kDa isoform X1 [K11650]
Bap111 (105670232): uncharacterized protein Bap111 [K11651]
Arp1 (105667510): actin-5C [K05692]
105672770: actin, clone 403 [K05692]
105677667: actin, muscle [K05692]
105677668: actin-5, muscle-specific [K05692]
105677670: actin-5, muscle-specific [K05692]
105675842: actin-like protein 6B [K11652]
Bap55 (105676876): actin-like protein 6B [K11652]
BCL7-like (105679967): B-cell CLL/lymphoma 7 protein family member B isoform X1 [K25605]
osa (105670286): trithorax group protein osa isoform X3 [K11653]
d4 (105676101): zinc finger protein ubi-d4 A isoform X1 [K13196]
Bap170 (105675939): AT-rich interactive domain-containing protein 2 isoform X1 [K11765]
polybromo (105673543): protein polybromo-1 isoform X1 [K11757]
Brd7-9 (105671637): bromodomain-containing protein 7 isoform X1 [K11723]
Ino80 (105671454): chromatin-remodeling ATPase INO80 [K11665; EC 5.6.2.-]
105673658: INO80 complex subunit B isoform X1 [K11666]
105671236: INO80 complex subunit C [K11667]
l(3)L1231 (105679588): INO80 complex subunit D [K11668]
105670584: uncharacterized protein isoform X1 [K11669]
NFRKB (105671535): nuclear factor related to kappa-B-binding protein isoform X1 [K11671]
Rcd5 (105668904): microspherule protein 1 [K11674]
Uch-L5 (105672310): ubiquitin carboxyl-terminal hydrolase isozyme L5 [K05610; EC 3.4.19.12]
pont (105668903): ruvB-like 1 [K04499; EC 5.6.2.4]
105668905: ruvB-like 1 [K04499; EC 5.6.2.4]
rept (105671199): ruvB-like 2 isoform X1 [K11338; EC 5.6.2.3]
Arp5 (105676250): actin-related protein 5 [K11672]
Arp8 (105668982): actin-related protein 8 [K11673]
105668932: transcriptional repressor protein YY1 isoform X1 [K09201]
dom (105670131): helicase domino isoform X1 [K11661; EC 5.6.2.-]
DMAP1 (105669304): DNA methyltransferase 1-associated protein 1 [K11324]
Gas41 (105679367): YEATS domain-containing protein 4 [K11341]
YL-1 (105674081): vacuolar protein sorting-associated protein 72 homolog [K11664]
105672128: histone H2A [K11251]
105675554: histone H2A [K11251]
105675586: histone H2A-like [K11251]
105676131: histone H2A-like [K11251]
105676153: histone H2A-like [K11251]
His2Av (105678959): histone H2A.V [K11251]
Arp6 (105667367): actin-related protein 6 [K11662]
105671663: zinc finger HIT domain-containing protein 1 [K11663]
Nipped-A (105672707): transformation/transcription domain-associated protein isoform X2 [K08874]
MRG15 (105667312): mortality factor 4-like protein 1 [K11339]
MrgBP (105668508): MRG/MORF4L-binding protein [K11343]
Brd8 (105671109): bromodomain-containing protein 8 isoform X2 [K11321]
Ing3 (105675738): inhibitor of growth protein 3 isoform X1 [K11319]
E(Pc) (105671355): enhancer of polycomb homolog 1 [K11322]
Eaf6 (105670370): chromatin modification-related protein MEAF6 [K11344]
Tip60 (105676244): histone acetyltransferase Tip60 [K11304; EC 2.3.1.48]

The pathway described above: ATP-dependent chromatin remodeling - Linepithema humile (Argentine ant)
KEGG pathway lhu03082
Class: Genetic Information Processing > Chromosome
